Target: TMEFF2
Organism: Homo sapiens
Evidence: text mining, prediction, high-throughput screens or automatic expansion of pathway diagrams; not curated as such by hand
Identifier: Q9UIK5
Protein name: Tomoregulin-2

Text-mined or predicted regulation:
1. MYC (Myc proto-oncogene protein) represses transcription of TMEFF2 [ExTRI, GEREDB; PMID 12729735]
2. Transcription factors without a cited paper, each regulates transcription of TMEFF2: CBX2, DUX4, MBD2, PCGF2, POU4F2 [ReMap, DoRothEA confidence D]; CEBPA, CTCF, EGR1, ESR1, FOS, FOXA1, GATA2, GATA3, HNF4A, RUNX1, TAL1, TFAP2C [PAZAR, DoRothEA confidence D]; EP300 [ENCODE-distal]; SOX2 [ARACNe-GTEx, PAZAR, DoRothEA confidence D]; STAT1 [HOCOMOCO, PAZAR, DoRothEA confidence C]